One subsystem of Chlorella Ohadii GEM (fayazsoleymani/c_ohadii_GEM), a genome-scale metabolic model of Chlorella ohadii: 4 reactions and 4 genes.
The model file names no subsystems; reactions are grouped by the subsystem or pathway that their identifiers have in BiGG, VMH, KEGG or MetaCyc, so a group may be only a fragment of its pathway.

- ATP + L-glutamate → gamma-L-glutamyl 5-phosphate + ADP in the cytoplasm. glutamate 5-kinase;gamma-glutamyl kinase (EC 2.7.2.11), encoded by KAI7837257.1 and KAI7845040.1.
- gamma-L-glutamyl 5-phosphate [cytoplasm] + NADPH [cytoplasm] + H+ [cytoplasm] + 1.34605e-05 prot_KAI7837147.1 [0] → L-glutamate-5-semialdehyde [cytoplasm] + NADP+ [cytoplasm] + phosphate [cytoplasm]. glutamate-5-semialdehyde dehydrogenase;gamma-glutamyl phosphate reductase (EC 1.2.1.41), encoded by KAI7837257.1.
- L-glutamate-5-semialdehyde + L-glutamate → 2-oxoglutarate + L-ornithine in the cytoplasm. ornithine aminotransferase;ornithine delta-transaminase;ornithine delta-aminotransferase;ornithine-delta-aminotransferase (EC 2.6.1.13), encoded by KAI7836476.1.
- ETR-Quinones + L-proline → H+ + ETR-Quinols + (S)-1-pyrroline-5-carboxylate in the chloroplast. proline dehydrogenase (EC 1.5.5.2), encoded by KAI7839458.1.

Genes: KAI7837257.1, KAI7845040.1, KAI7839458.1, KAI7836476.1

Subsystem: L-Ndelta-acetylornithine biosynthesis